Galactose metabolism in Hymenobacter glacialis

Class: Carbohydrate metabolism. Proteins placed by automatic annotation (unreviewed entries).

Member: UDP-glucose--hexose-1-phosphate uridylyltransferase (EC 2.7.7.12). Genes: BEN48_11990 (A0A1G1T875)
  alpha-D-galactose 1-phosphate + UDP-alpha-D-glucose = alpha-D-glucose 1-phosphate + UDP-alpha-D-galactose [RHEA:13989]
Member: UDP-glucose 4-epimerase (EC 5.1.3.2). Genes: BEN48_09830 (A0A1G1TBY5)
  UDP-alpha-D-glucose = UDP-alpha-D-galactose [RHEA:22168]
